Selenocompound metabolism in Azospirillum brasilense Sp245
Subsystem of Path2Models BMID000000142399, a genome-scale metabolic model of Azospirillum brasilense Sp245. It holds 8 reactions and 13 genes.
The model assigns no subsystems; reactions are grouped by the KEGG pathway of their KEGG reaction, so a group may be only a fragment of its pathway. Arrows are two-way because the pipeline did not curate directions.

1. Hydrogen selenide:NADP+ oxidoreductase (MNXR15372_i), EC 1.8.1.2, 1.8.1.9
   2 H(+) + 3 H2O + 3 NADP(+) + hydrogen selenide <=> 5 H(+) + selenous acid + 3 NADPH  (intracellular)
   Genes: AZOBR_10114 or AZOBR_180258 or AZOBR_p1170062

2. L-selenocysteine selenide-lyase (L-alanine-forming) (MNXR57189_i), EC 4.4.1.16
   H(+) + L-alanine zwitterion + an oxidized electron acceptor + hydrogen selenide <=> AH2 + L-selenocysteine zwitterion  (intracellular)
   Genes: AZOBR_p110108 or AZOBR_p270283

3. ATP:selenate adenylyltransferase (MNXR55908_i), EC 2.7.7.4
   2 H(+) + selenic acid + ATP <=> 2 H(+) + diphosphate(3-) + adenosine 5'-phosphoselenate  (intracellular)
   Genes: AZOBR_140267 or AZOBR_140268 or AZOBR_p60079 or AZOBR_p60080

4. Selenomethionine:tRNAMet ligase (AMP-forming) (MNXR59708_i), EC 6.1.1.10
   diphosphate(3-) + AMP + Sem-tRNA(Met) <=> L-selenomethionine + ATP + tRNA(Met)  (intracellular)
   Genes: AZOBR_130005

5. 5-methyltetrahydropteroyltri-L-glutamate:L-selenohomocysteine Se-methyltransferase (MNXR61122_i), EC 2.1.1.13, 2.1.1.14
   5 H(+) + L-selenomethionine + tetrahydropteroyltri-L-glutamate(4-) <=> 5 H(+) + selenohomocysteine + 5-methyltetrahydropteroyltri-L-glutamate(4-)  (intracellular)
   Genes: AZOBR_140129 or AZOBR_p270023

6. Selenocystathionine L-homocysteine-lyase (deaminating) (MNXR15847_i), EC 4.4.1.8
   2 H(+) + NH4(+) + pyruvate + selenohomocysteine <=> 2 H(+) + L-selenocystathionine + H2O  (intracellular)
   Genes: AZOBR_120039

7. Se-methyl-L-selenocysteine methaneselenol-lyase (deaminating; pyruvate-forming) (MNXR61123_i), EC 4.4.1.16
   H2O + Se-methyl-L-selenocysteine zwitterion <=> NH4(+) + pyruvate + methylselenol  (intracellular)
   Genes: AZOBR_p110108 or AZOBR_p270283

8. methaneselenol:NADP+ oxidoreductase (MNXR61128_i), EC 1.8.1.9
   2 H2O + 2 NADP(+) + methylselenol <=> 2 H(+) + Methylselenic acid + 2 NADPH  (intracellular)
   Genes: AZOBR_10114 or AZOBR_180258 or AZOBR_p1170062

Genes: AZOBR_10114, AZOBR_180258, AZOBR_p1170062, AZOBR_130005, AZOBR_p110108, AZOBR_p270283, AZOBR_140267, AZOBR_140268, AZOBR_p60079, AZOBR_p60080, AZOBR_120039, AZOBR_140129, AZOBR_p270023